A KEGG organism pathway
Organism: Ferrovibrio terrae (Prokaryotes > Bacteria > Alphaproteobacteria > Ferrovibrio)
Projected from a reference pathway through KEGG orthologs, so not all of it need apply to this organism.

Reaction sequence 1:
1. Propanoyl-CoA => (S)-Methylmalonyl-CoA. ATP + Propanoyl-CoA + HCO3- <=> ADP + Orthophosphate + (S)-Methylmalonyl-CoA (R01859, EC 6.4.1.3). Catalysed by propionyl-CoA carboxylase alpha subunit: FNB15_17245; propionyl-CoA carboxylase beta subunit: FNB15_17250.
2. (S)-Methylmalonyl-CoA <=> (R)-Methylmalonyl-CoA. (R)-Methylmalonyl-CoA <=> (S)-Methylmalonyl-CoA (R02765, EC 5.1.99.1). Catalysed by methylmalonyl-CoA/ethylmalonyl-CoA epimerase: mce (FNB15_17670).
3. (R)-Methylmalonyl-CoA <=> Succinyl-CoA (R00833, EC 5.4.99.2). Catalysed by methylmalonyl-CoA mutase: scpA (FNB15_06950).

Reaction sequence 2 (genes listed for only part of it):
1. L-Leucine <=> 4-Methyl-2-oxopentanoate. L-Leucine + 2-Oxoglutarate <=> 4-Methyl-2-oxopentanoate + L-Glutamate (R01090, EC 2.6.1.42). Catalysed by branched-chain amino acid aminotransferase: FNB15_13790, FNB15_12975.
2. 4-Methyl-2-oxopentanoate + Enzyme N6-(lipoyl)lysine => [Dihydrolipoyllysine-residue (2-methylpropanoyl)transferase] S-(3-methylbutanoyl)dihydrolipoyllysine. Reaction R07601 then R07602. No gene is listed for this step.
3. [Dihydrolipoyllysine-residue (2-methylpropanoyl)transferase] S-(3-methylbutanoyl)dihydrolipoyllysine => 3-Methylbutanoyl-CoA + Enzyme N6-(dihydrolipoyl)lysine. Reaction R04097. No gene is listed for this step.
4. Enzyme N6-(dihydrolipoyl)lysine => Enzyme N6-(lipoyl)lysine. Enzyme N6-(dihydrolipoyl)lysine + NAD+ <=> Enzyme N6-(lipoyl)lysine + NADH + H+ (R07618, EC 1.8.1.4). Catalysed by dihydrolipoyl dehydrogenase: lpdA (FNB15_14960), lpdA (FNB15_02250).
5. From the product of step 3: 3-Methylbutanoyl-CoA => 3-Methylcrotonyl-CoA. 3-Methylbutanoyl-CoA + FAD <=> 3-Methylcrotonyl-CoA + FADH2 (R04095, EC 1.3.8.4, 1.3.8.7). Catalysed by acyl-CoA dehydrogenase: FNB15_00290, FNB15_14050, FNB15_10625, FNB15_07245, FNB15_07425, FNB15_03425; isovaleryl-CoA dehydrogenase: FNB15_15280.
6. 3-Methylcrotonyl-CoA => 3-Methylglutaconyl-CoA. ATP + 3-Methylcrotonyl-CoA + HCO3- <=> ADP + Orthophosphate + 3-Methylglutaconyl-CoA (R04138, EC 6.4.1.4). Catalysed by 3-methylcrotonyl-CoA carboxylase alpha subunit: FNB15_15330; 3-methylcrotonyl-CoA carboxylase beta subunit: FNB15_15320.
7. 3-Methylglutaconyl-CoA <=> (S)-3-Hydroxy-3-methylglutaryl-CoA. (S)-3-Hydroxy-3-methylglutaryl-CoA <=> 3-Methylglutaconyl-CoA + H2O (R02085, EC 4.2.1.18). Catalysed by methylglutaconyl-CoA hydratase: FNB15_15325.
8. (S)-3-Hydroxy-3-methylglutaryl-CoA => Acetoacetate. (S)-3-Hydroxy-3-methylglutaryl-CoA <=> Acetyl-CoA + Acetoacetate (R01360, EC 4.1.3.4). Catalysed by hydroxymethylglutaryl-CoA lyase: FNB15_15335.

Further reactions:
* (S)-2-Methylbutanoyl-CoA => 2-Methylbut-2-enoyl-CoA. (S)-2-Methylbutanoyl-CoA + Acceptor <=> 2-Methylbut-2-enoyl-CoA + Reduced acceptor (R03172, EC 1.3.8.1, 1.3.8.7). Catalysed by butyryl-CoA dehydrogenase: FNB15_15290; acyl-CoA dehydrogenase: FNB15_00290, FNB15_14050, FNB15_10625, FNB15_07245, FNB15_07425, FNB15_03425.
* 2-Methylbut-2-enoyl-CoA => (2S,3S)-3-Hydroxy-2-methylbutanoyl-CoA. (2S,3S)-3-Hydroxy-2-methylbutanoyl-CoA <=> 2-Methylbut-2-enoyl-CoA + H2O (R04204, EC 4.2.1.17). Catalysed by enoyl-CoA hydratase: FNB15_04470; 3-hydroxyacyl-CoA dehydrogenase / enoyl-CoA hydratase / 3-hydroxybutyryl-CoA epimerase: FNB15_01810, FNB15_03410.
* (2S,3S)-3-Hydroxy-2-methylbutanoyl-CoA <=> 2-Methylacetoacetyl-CoA. (2S,3S)-3-Hydroxy-2-methylbutanoyl-CoA + NAD+ <=> 2-Methylacetoacetyl-CoA + NADH + H+ (R04203, EC 1.1.1.35). Catalysed by 3-hydroxyacyl-CoA dehydrogenase / enoyl-CoA hydratase / 3-hydroxybutyryl-CoA epimerase: FNB15_01810, FNB15_03410.
* 2-Methylacetoacetyl-CoA => Propanoyl-CoA + Acetyl-CoA. Propanoyl-CoA + Acetyl-CoA <=> CoA + 2-Methylacetoacetyl-CoA (R00927, EC 2.3.1.16). Catalysed by acetyl-CoA acyltransferase: FNB15_01785.
* Acetyl-CoA <=> Acetoacetyl-CoA. 2 Acetyl-CoA <=> CoA + Acetoacetyl-CoA (R00238, EC 2.3.1.16, 2.3.1.9). Catalysed by acetyl-CoA C-acetyltransferase: FNB15_01805, FNB15_04265, FNB15_09770, FNB15_10630, FNB15_02310, FNB15_03440, FNB15_11975, FNB15_20675; acetyl-CoA acyltransferase: FNB15_01785.
* Acetyl-CoA + Acetoacetyl-CoA => (S)-3-Hydroxy-3-methylglutaryl-CoA. (S)-3-Hydroxy-3-methylglutaryl-CoA + CoA <=> Acetyl-CoA + H2O + Acetoacetyl-CoA (R01978, EC 2.3.3.10). Catalysed by hydroxymethylglutaryl-CoA synthase: FNB15_03445.
* 2-Methylpropanoyl-CoA => 2-Methylprop-2-enoyl-CoA. 2-Methylpropanoyl-CoA + Acceptor <=> 2-Methylprop-2-enoyl-CoA + Reduced acceptor (R02661, EC 1.3.8.1, 1.3.8.7). Catalysed by butyryl-CoA dehydrogenase: FNB15_15290; acyl-CoA dehydrogenase: FNB15_00290, FNB15_14050, FNB15_10625, FNB15_07245, FNB15_07425, FNB15_03425.
* 2-Methylprop-2-enoyl-CoA => (S)-3-Hydroxyisobutyryl-CoA. 2-Methylprop-2-enoyl-CoA + H2O <=> (S)-3-Hydroxyisobutyryl-CoA (R04224, EC 4.2.1.17). Catalysed by enoyl-CoA hydratase: FNB15_04470; 3-hydroxyacyl-CoA dehydrogenase / enoyl-CoA hydratase / 3-hydroxybutyryl-CoA epimerase: FNB15_01810, FNB15_03410.
* (S)-3-Hydroxyisobutyrate <=> (S)-Methylmalonate semialdehyde. (S)-3-Hydroxyisobutyrate + NAD+ <=> (S)-Methylmalonate semialdehyde + NADH + H+ (R05066, EC 1.1.1.31). Catalysed by 3-hydroxyisobutyrate dehydrogenase: mmsB (FNB15_03390), mmsB (FNB15_16465).
* (S)-Methylmalonate semialdehyde => Methylmalonate. (S)-Methylmalonate semialdehyde + NAD+ + H2O <=> Methylmalonate + NADH + H+ (R03869, EC 1.2.1.3). Catalysed by aldehyde dehydrogenase (NAD+): FNB15_09890, FNB15_15510.
* Methylmalonate => (R)-Methylmalonyl-CoA. Methylmalonate + CoA + ATP <=> (R)-Methylmalonyl-CoA + AMP + Diphosphate (R03383, EC 6.2.1.-). Catalysed by malonyl-CoA/methylmalonyl-CoA synthetase: FNB15_00695.
* 3-Methylcrotonyl-CoA <=> 3-Hydroxyisovaleryl-CoA. 3-Hydroxyisovaleryl-CoA <=> 3-Methylcrotonyl-CoA + H2O (R04137, EC 4.2.1.17). Catalysed by enoyl-CoA hydratase: FNB15_04470; 3-hydroxyacyl-CoA dehydrogenase / enoyl-CoA hydratase / 3-hydroxybutyryl-CoA epimerase: FNB15_01810, FNB15_03410.
* Acetoacetate <=> Acetoacetyl-CoA. Succinyl-CoA + Acetoacetate <=> Succinate + Acetoacetyl-CoA (R00410, EC 2.8.3.5). Catalysed by 3-oxoacid CoA-transferase subunit A: FNB15_00790; 3-oxoacid CoA-transferase subunit B: FNB15_00785.
* Acetoacetate => Acetoacetyl-CoA. ATP + Acetoacetate + CoA <=> AMP + Diphosphate + Acetoacetyl-CoA (R01357, EC 6.2.1.16). Catalysed by acetoacetyl-CoA synthetase: FNB15_12620.
* L-Valine <=> 3-Methyl-2-oxobutanoic acid. L-Valine + 2-Oxoglutarate <=> 3-Methyl-2-oxobutanoic acid + L-Glutamate (R01214, EC 2.6.1.42). Catalysed by branched-chain amino acid aminotransferase: FNB15_13790, FNB15_12975.
* 2-Methyl-3-oxopropanoate => Propanoyl-CoA. 2-Methyl-3-oxopropanoate + CoA + NAD+ <=> Propanoyl-CoA + CO2 + NADH + H+ (R00922, EC 1.2.1.27). Catalysed by malonate-semialdehyde dehydrogenase (acetylating) / methylmalonate-semialdehyde dehydrogenase: FNB15_04130, FNB15_03400, FNB15_01550.
* L-Isoleucine <=> (S)-3-Methyl-2-oxopentanoic acid. L-Isoleucine + 2-Oxoglutarate <=> (S)-3-Methyl-2-oxopentanoic acid + L-Glutamate (R02199, EC 2.6.1.42). Catalysed by branched-chain amino acid aminotransferase: FNB15_13790, FNB15_12975.
* L-3-Aminoisobutanoate <=> (S)-Methylmalonate semialdehyde. L-Alanine + (S)-Methylmalonate semialdehyde <=> Pyruvate + L-3-Aminoisobutanoate (R04187, EC 2.6.1.18). Catalysed by beta-alanine--pyruvate transaminase: FNB15_08235.

The pathway described above: Valine, leucine and isoleucine degradation - Ferrovibrio terrae
KEGG pathway fer00280
Class: Metabolism > Amino acid metabolism

Modules complete in this genome:
* Propanoyl-CoA metabolism, propanoyl-CoA => succinyl-CoA (M00741)
